# RNA processing > organelle machinery > post-transcriptional gene expression regulation > plastidial transcript stability factor (HCF107)

Organism: Brassica rapa
Source: MapMan bin assignment (PLAZA 5.0)

Genes assigned to this bin (1):
- BraA05t22092Z

Identifier: 16.11.5.5
Parent bin: RNA processing > organelle machinery > post-transcriptional gene expression regulation
